MapMan bin: RNA processing > RNA modification > tRNA methylation
Species: Acer truncatum
Database: MapMan bin assignment (PLAZA 5.0)
Identifier: 16.5.7
Parent bin: RNA processing > RNA modification
Child terms with annotated genes: RNA processing > RNA modification > tRNA methylation > TRM6-TRM61 tRNA adenosine-methyltransferase complex (4); RNA processing > RNA modification > tRNA methylation > tRNA guanosine-methyltransferase (TRM5) (2); RNA processing > RNA modification > tRNA methylation > tRNA guanosine-methyltransferase (TRM10) (1); RNA processing > RNA modification > tRNA methylation > tRNA adenosine-methyltransferase (TRM13) (1); RNA processing > RNA modification > tRNA methylation > tRNA cytidine-methyltransferase (TRM140) (2); RNA processing > RNA modification > tRNA methylation > TRM7-TRM732/TRM734 tRNA cytidine/guanosine-methyltransferase complex (3); RNA processing > RNA modification > tRNA methylation > TRM8-TRM82 tRNA guanosine-methyltransferase complex (2); RNA processing > RNA modification > tRNA methylation > TRM9-TRM112 tRNA uridine-methyltransferase complex (3); RNA processing > RNA modification > tRNA methylation > TRM11-TRM112 tRNA guanosine-methyltransferase complex (3); RNA processing > RNA modification > tRNA methylation > tRNA guanosine-methyltransferase (TRM1) (1); RNA processing > RNA modification > tRNA methylation > tRNA uridine-methyltransferase (TRM2) (3); RNA processing > RNA modification > tRNA methylation > tRNA guanosine-methyltransferase (TRM3) (1); RNA processing > RNA modification > tRNA methylation > tRNA cytidine-methyltransferase (TRM4) (1)

RNA processing > RNA modification > tRNA methylation > TRM6-TRM61 tRNA adenosine-methyltransferase complex (4):
Atru.chr6.2248, Atru.chr6.2249, Atru.chr13.305, Atru.chr6.2341

RNA processing > RNA modification > tRNA methylation > tRNA guanosine-methyltransferase (TRM5) (2):
Atru.chr7.1294, Atru.chr2.2940

RNA processing > RNA modification > tRNA methylation > tRNA guanosine-methyltransferase (TRM10) (1):
Atru.chr1.2258

RNA processing > RNA modification > tRNA methylation > tRNA adenosine-methyltransferase (TRM13) (1):
Atru.chr5.915

RNA processing > RNA modification > tRNA methylation > tRNA cytidine-methyltransferase (TRM140) (2):
Atru.chr1.3803, Atru.chr7.1933

RNA processing > RNA modification > tRNA methylation > TRM7-TRM732/TRM734 tRNA cytidine/guanosine-methyltransferase complex (3):
Atru.chr5.899, Atru.chr8.140, Atru.chr8.2209

RNA processing > RNA modification > tRNA methylation > TRM8-TRM82 tRNA guanosine-methyltransferase complex (2):
- Atru.chr5.1473
- Atru.chr7.2673

RNA processing > RNA modification > tRNA methylation > TRM9-TRM112 tRNA uridine-methyltransferase complex (3):
Atru.chr5.2725, Atru.chr13.1289, Atru.chr13.1186

RNA processing > RNA modification > tRNA methylation > TRM11-TRM112 tRNA guanosine-methyltransferase complex (3):
Atru.chr13.1186, Atru.chr5.2725, Atru.chr6.1121

RNA processing > RNA modification > tRNA methylation > tRNA guanosine-methyltransferase (TRM1) (1):
Atru.chr8.571

RNA processing > RNA modification > tRNA methylation > tRNA uridine-methyltransferase (TRM2) (3):
- Atru.chr3.3639
- Atru.chr1.3604
- Atru.chr3.3638

RNA processing > RNA modification > tRNA methylation > tRNA guanosine-methyltransferase (TRM3) (1):
- Atru.chr9.1207

RNA processing > RNA modification > tRNA methylation > tRNA cytidine-methyltransferase (TRM4) (1):
Atru.chr3.1361
